Organism: Gallus gallus

Inferred computationally, by protein orthology, from the curated human pathway; names of forms and residue numbers follow that pathway's proteins.

Steps (the source gives no order):

1. BBSome binds RAB3IP
Reaction: BBSome [cytosol] + RAB3IP [cytosol] => RAB3IP:BBSome [ciliary basal body]
Where:
  BBSome = complex of BBS4, BBS5, BBS2, Ghost homologue of BBS1, Ghost homologue of BBIP1, TTC8, BBS7, BBS9
  RAB3IP:BBSome = complex of BBSome, RAB3IP
References, PMID: 24296415, 23351793, 11252952, 21427764, 19081074, 17574030

2. LZTFL1 binds the BBSome and prevents its traffic to the cilium
Reaction: BBSome + LZTFL1 oligomer => LZTFL1 oligomer:BBSome
Compartment: cytosol
Where:
  LZTFL1 oligomer = complex of 2 LZTFL1
  LZTFL1 oligomer:BBSome = complex of BBSome, LZTFL1 oligomer
References, PMID: 20233871, 22072986, 25446516

Members (8): BBS2, BBS4, BBS5, BBS7, BBS9, LZTFL1, RAB3IP, TTC8

Pathway: BBSome-mediated cargo-targeting to cilium
Reactome R-GGA-5620922; GO: cilium assembly (GO:0060271)

Parent pathway: Cargo trafficking to the periciliary membrane

References, PMID: 24296415, 19575670, 22072986, 15231740, 19081074, 22139371, 20603001, 17574030